Peptidoglycan recycling in Ferriphaselus amnicola

Class: Cell wall biogenesis. Proteins placed by automatic annotation (unreviewed entries).

Member: anhydro-N-acetylmuramic acid kinase (EC 2.7.1.170). Genes: anmK (OYT1_ch1048, A0A2Z6GAT4)
  1,6-anhydro-N-acetyl-beta-muramate + ATP + H2O = N-acetyl-D-muramate 6-phosphate + ADP + H(+) [RHEA:24952]
Member: UDP-N-acetylmuramate L-alanyl-gamma-D-glutamyl-meso-2,6-diaminoheptanedioate ligase (EC 6.3.2.45). Genes: mpl (OYT1_ch2661, A0A2Z6GF09)
  UDP-N-acetyl-alpha-D-muramate + L-alanyl-gamma-D-glutamyl-meso-2,6-diaminopimelate + ATP = UDP-N-acetyl-alpha-D-muramoyl-L-alanyl-gamma-D-glutamyl-meso-2,6-diaminopimelate + ADP + phosphate + H(+) [RHEA:29563]
Other members. Genes: nagZ (OYT1_ch1106, A0A2Z6GB49)
